Phenylacetate degradation in Treponema primitia ZAS-2

Class: Aromatic compound metabolism. Proteins placed by automatic annotation (unreviewed entries).

Member: phenylacetate--CoA ligase (EC 6.2.1.30). Genes: TREPR_2145 (F5YJ50), TREPR_2126 (F5YJ68)
  2-phenylacetate + ATP + CoA = phenylacetyl-CoA + AMP + diphosphate [RHEA:20956]
